S-adenosyl-L-methionine biosynthesis in Methanocaldococcus infernus ME

Class: Amino-acid biosynthesis. Proteins placed by automatic annotation (unreviewed entries).

Sub-pathway: S-adenosyl-L-methionine from L-methionine
Step 1 of 1: methionine adenosyltransferase (EC 2.5.1.6). Genes: mat (Metin_1164, D5VTB4)
  L-methionine + ATP + H2O = S-adenosyl-L-methionine + phosphate + diphosphate [RHEA:21080]

Not placed at a step:
Member: adenosine deaminase (EC 3.5.4.4); S-methyl-5'-thioadenosine deaminase (EC 3.5.4.31); 5'-deoxyadenosine deaminase (EC 3.5.4.41); S-adenosylhomocysteine deaminase (EC 3.5.4.28). Genes: dadD (Metin_1114, D5VT65)
  adenosine + H2O + H(+) = inosine + NH4(+) [RHEA:24408]
  S-methyl-5'-thioadenosine + H2O + H(+) = S-methyl-5'-thioinosine + NH4(+) [RHEA:25025]
  5'-deoxyadenosine + H2O + H(+) = 5'-deoxyinosine + NH4(+) [RHEA:42892]
  S-adenosyl-L-homocysteine + H2O + H(+) = S-inosyl-L-homocysteine + NH4(+) [RHEA:20716]
Member: S-inosyl-L-homocysteine hydrolase (EC 3.13.1.9). Genes: Metin_0659 (D5VRX5)
  S-inosyl-L-homocysteine + H2O = L-homocysteine + inosine [RHEA:59828]
